neviparine pharmacokinetics pathway
Mus musculus, Rat Genome Database Pathway Ontology annotations

The pathway of processing - absorption, distribution, metabolism or elimination of neviparine, a reverse transcriptase inhibitor. Genetic variations can result in changes in the availability of the drug.

Identifier: PW:0001425
Parent terms: is a neviparine drug pathway
Evidence codes: ISO sequence orthology

Genes annotated directly: ISO from SMPDB (9):
Abcc10, Aldh1a1, Cyp2b10, Cyp2c65, Cyp2c66, Cyp2d22, Cyp3a11, Cyp3a13, Ugt1a10
